L-proline biosynthesis in Catellatospora bangladeshensis

Class: Amino-acid biosynthesis. Proteins placed by automatic annotation (unreviewed entries).

Sub-pathway: L-glutamate 5-semialdehyde from L-glutamate
Step 1 of 2: glutamate 5-kinase (EC 2.7.2.11). Genes: proB (Cba03nite_07720, A0A8J3NH45)
  L-glutamate + ATP = L-glutamyl 5-phosphate + ADP [RHEA:14877]
Step 2 of 2: glutamate-5-semialdehyde dehydrogenase (EC 1.2.1.41). Genes: proA (Cba03nite_07730, A0A8J3JB73)
  L-glutamate 5-semialdehyde + phosphate + NADP(+) = L-glutamyl 5-phosphate + NADPH + H(+) [RHEA:19541]

Sub-pathway: L-proline from L-glutamate 5-semialdehyde
Step 1 of 1: pyrroline-5-carboxylate reductase (EC 1.5.1.2). Genes: proC (Cba03nite_03320, A0A8J3JE44)
  L-proline + NADP(+) = (S)-1-pyrroline-5-carboxylate + NADPH + 2 H(+) [RHEA:14109]
  L-proline + NAD(+) = (S)-1-pyrroline-5-carboxylate + NADH + 2 H(+) [RHEA:14105]

Not placed at a step:
Other members. Genes: Cba03nite_11600 (A0A8J3NI03)
